Clusters of the STRING functional association network
Organism: Proteus mirabilis

Mixed, incl. Tripeptidase activity, and Dipeptidase activity: pepP, AND12370.1, grcA, dtpT, pepT, pepT_2, AND14197.1, AND15146.1, panE, thiJ
Tripeptidase activity, and Dipeptidase activity: pepP, dtpT, pepT, pepT_2, AND14197.1
Mixed, incl. Galactose metabolism, and Carbohydrate metabolic process: nanE, nanK, sglT_2, AND11429.1, ybbH_2, AND11431.1, AND11432.1, AND11433.1, AND11486.1, AND11487.1, AND11765.1, AND11823.1, AND11824.1, nupX, AND12086.1, AND12087.1, AND12088.1, AND12089.1, kbaZ, agaS, agaV, AND12093.1, AND12094.1, agaF, nagA-2, kduI, AND12098.1, yteR, AND12101.1, AND12102.1, AND12103.1, AND12104.1, AND12105.1, AND12139.1, AND12162.1, secM, hpmA, hpmB, AND15096.1, AND12402.1, srpR, AND15100.1, AND12502.1, AND12503.1, AND12837.1, AND13020.1, slp, AND13274.1, hxpB, AND13276.1, tcyP, tppB-2, AND14112.1, AND14137.1, rumA, ampH, AND14840.1
Mixed, incl. Galactose metabolism, and Carbohydrate derivative catabolic process: nanE, nanK, sglT_2, AND11429.1, ybbH_2, AND11431.1, AND11432.1, AND11433.1, AND11486.1, AND11487.1, AND12086.1, AND12087.1, AND12088.1, AND12089.1, kbaZ, agaS, agaV, AND12093.1, AND12094.1, agaF, nagA-2, kduI, AND12098.1, yteR, AND12101.1, AND12102.1, AND12103.1, AND12104.1, AND12105.1, AND12162.1, secM, hpmA, hpmB, AND12837.1, AND13020.1, tppB-2, AND14112.1
Mixed, incl. Galactose metabolism, and Lyase, catalytic: nanE, nanK, sglT_2, AND11429.1, ybbH_2, AND11431.1, AND11432.1, AND11433.1, AND11486.1, AND11487.1, AND12086.1, AND12087.1, AND12088.1, AND12089.1, kbaZ, agaS, agaV, AND12093.1, AND12094.1, agaF, nagA-2, kduI, AND12098.1, yteR, AND12101.1, AND12102.1, AND12103.1, AND12104.1, AND12105.1, hpmA, hpmB
Mixed, incl. Galactose metabolism, and Lyase, catalytic: AND11486.1, AND11487.1, AND12086.1, AND12087.1, AND12088.1, AND12089.1, kbaZ, agaS, agaV, AND12093.1, AND12094.1, agaF, nagA-2, kduI, AND12098.1, yteR, AND12101.1, AND12102.1, AND12103.1, AND12104.1, AND12105.1, hpmA, hpmB
Mixed, incl. Lyase, catalytic, and Cytolysis: AND12086.1, AND12087.1, AND12088.1, AND12101.1, AND12102.1, AND12103.1, AND12104.1, AND12105.1, hpmA, hpmB
Lyase, catalytic, and Autotransporter beta-domain: AND12086.1, AND12101.1, AND12102.1, AND12103.1, AND12105.1
Galactose metabolism, and Pentose and glucuronate interconversions: AND12089.1, kbaZ, agaS, agaV, AND12093.1, AND12094.1, agaF, nagA-2, kduI, AND12098.1, yteR
Galactose metabolism: agaV, AND12093.1, AND12094.1, agaF, nagA-2
N-acetylneuraminate catabolic process, and ROK family: nanE, nanK, sglT_2, AND11429.1, AND11431.1
Mixed, incl. Phosphoglycolate phosphatase-like, domain 2, and Bacterial nucleoid: AND11765.1, AND11823.1, AND11824.1, nupX, AND12139.1, AND15096.1, AND12402.1, srpR, AND15100.1, AND12502.1, AND12503.1, slp, AND13274.1, hxpB, AND13276.1, tcyP, AND14137.1, rumA, ampH, AND14840.1
Mixed, incl. Bacterial nucleoid, and TRAM domain: AND11765.1, AND11823.1, AND11824.1, nupX, AND12139.1, AND15096.1, AND12402.1, srpR, slp, AND14137.1, rumA, ampH, AND14840.1
Mixed, incl. Beta-lactamase, and Ribosomal RNA adenine dimethylase: AND11765.1, AND12139.1, slp, ampH, AND14840.1
Mixed, incl. TRAM domain, and LacY proton/sugar symporter: AND15096.1, AND12402.1, srpR, AND14137.1, rumA
Mixed, incl. Phosphoglycolate phosphatase-like, domain 2, and Sodium:dicarboxylate symporter: AND15100.1, AND12502.1, AND12503.1, AND13274.1, hxpB, AND13276.1, tcyP
Mixed, incl. UspA, and Crp-type HTH domain: AND12263.1, AND12443.1, AND12445.1, AND12446.1, AND12710.1, AND12711.1, AND12876.1, AND12877.1, nnrD, uspG2, AND12880.1, uspG1, ompW, AOUC001_09210, AND13046.1, AND13047.1, fnr, uspE, yabJ_3, uspF_1, AND13293.1
Mixed, incl. UspA, and Crp-type HTH domain: AND12263.1, AND12876.1, AND12877.1, nnrD, uspG2, AND12880.1, uspG1, ompW, fnr, uspE, uspF_1, AND13293.1
UspA, and Crp-type HTH domain: AND12263.1, ompW, fnr, uspE, uspF_1, AND13293.1
Mixed, incl. Adenylate kinase activity, and Phosphomethylpyrimidine kinase: AND12876.1, AND12877.1, nnrD, uspG2, AND12880.1, uspG1
Mixed, incl. Concentrative nucleoside transporter, and Antibiotic biosynthesis monooxygenase: AND12443.1, AND12445.1, AND12446.1, AOUC001_09210, AND13046.1, AND13047.1
ATPase, AAA-type, core, and ATP-dependent Clp protease proteolytic subunit: clpA, clpS, lon, clpX, clpP
Mixed, incl. Cro/C1-type helix-turn-helix domain, and Transcription regulator complex: AND11530.1, AND11544.1, AND11545.1, glyS, glyQ, tag, AND11819.1, AND11820.1, AND11915.1, AND11916.1, thiQ, thiP, tbpA, rppH, lgt, AND11923.1, ppdA, AND11925.1, AND11926.1, AND11927.1, recC, AND11929.1, recB, recD, AND12006.1, speA, speB, budC, AND12136.1, AND12137.1, AND13557.1, AND13767.1, AND13768.1, AND13769.1, AND13770.1, AND13771.1, AND13786.1, AND14075.1, tomB, hha, AND14272.1, AND14273.1, AND14274.1, AND14275.1, AND14276.1, AND14277.1, AND14525.1, AND14634.1, AND14635.1, AND14679.1, yafQ, rimO, AND14834.1, AND14835.1, hipB, hipA, uspB
Mixed, incl. Cro/C1-type helix-turn-helix domain, and Transcription regulator complex: AND11530.1, AND11544.1, AND11545.1, glyS, glyQ, tag, AND11819.1, AND11820.1, AND11923.1, AND12006.1, speA, speB, budC, AND12136.1, AND12137.1, AND13557.1, AND13767.1, AND13768.1, AND13769.1, AND13770.1, AND13771.1, AND13786.1, AND14075.1, tomB, hha, AND14272.1, AND14273.1, AND14274.1, AND14275.1, AND14276.1, AND14277.1, AND14525.1, AND14634.1, AND14635.1, AND14679.1, yafQ, rimO, AND14834.1, AND14835.1, hipB, hipA, uspB
Mixed, incl. HipA N-terminal domain, and Cro/C1-type helix-turn-helix domain: AND11530.1, AND11819.1, AND11820.1, AND11923.1, AND13769.1, AND13770.1, AND13771.1, AND13786.1, AND14075.1, AND14272.1, AND14273.1, AND14274.1, AND14275.1, AND14276.1, AND14277.1, AND14525.1, rimO, AND14834.1, AND14835.1, hipB, hipA
Mixed, incl. HipA N-terminal domain, and DNA-binding transcription repressor activity: AND11530.1, AND11819.1, AND11820.1, AND11923.1, AND13769.1, AND13770.1, AND13771.1, AND14277.1, rimO, AND14834.1, AND14835.1, hipB, hipA
HipA N-terminal domain, and Cro/C1-type helix-turn-helix domain: AND11530.1, AND14277.1, AND14834.1, AND14835.1, hipB, hipA
Mixed, incl. Cro/C1-type helix-turn-helix domain: AND14272.1, AND14273.1, AND14274.1, AND14275.1, AND14276.1
Mixed, incl. Transcription regulator complex, and Polyamine biosynthesis: AND11544.1, AND11545.1, glyS, glyQ, tag, AND12006.1, speA, speB, budC, AND12136.1, AND12137.1, AND13557.1, AND13767.1, AND13768.1, tomB, hha, AND14634.1, AND14635.1, AND14679.1, yafQ, uspB
Mixed, incl. Toxin-antitoxin complex, and Polyamine biosynthesis: AND11544.1, AND11545.1, glyS, glyQ, tag, speA, speB, budC, AND12136.1, AND12137.1, AND13557.1, AND13767.1, AND13768.1, AND14634.1, AND14635.1
Polyamine biosynthesis, and Short-chain dehydrogenase/reductase, conserved site: speA, speB, budC, AND12136.1, AND12137.1
Mixed, incl. Toxin HigB-2, and glycyl-tRNA aminoacylation: AND11544.1, AND11545.1, glyS, glyQ, tag, AND13767.1, AND13768.1
Mixed, incl. Fic/DOC family, and Response to alcohol: AND12006.1, tomB, hha, AND14679.1, yafQ, uspB
Mixed, incl. Double-strand break repair, and Thiamine transport: AND11915.1, AND11916.1, thiQ, thiP, tbpA, rppH, lgt, ppdA, AND11925.1, AND11926.1, AND11927.1, recC, AND11929.1, recB, recD
Double-strand break repair, and Peptidase M16, N-terminal: AND11927.1, recC, AND11929.1, recB, recD
Thiamine transport, and Helix-turn-helix domain: AND11915.1, AND11916.1, thiQ, thiP, tbpA
Mixed, incl. Endodeoxyribonuclease complex, and Coiled coil: AND11402.1, AOUC001_05185, AND12295.1, AND12296.1, hsdM
LysR substrate binding domain, and FtsJ-like methyltransferase: AND11863.1, gcvA, AND11939.1, rlmM, dmlR_5, allS, leuO, hexA, AND12923.1, AND12924.1, AND12925.1, cysB, AND13022.1, AND13071.1, cynR_1, AND13423.1, AND13424.1, AND13425.1, rppH-2, AND13458.1, lrhA, AND13744.1, lysR, dmlR_4, AND13956.1, AND13957.1, AND14164.1, AND14351.1, yhaK, cynR_2, AND14504.1, metR, AND14640.1, ilvY, hdfR, cysB-2, AND14864.1
LysR substrate binding domain: AND11863.1, dmlR_5, allS, leuO, hexA, AND12923.1, AND12924.1, AND12925.1, cysB, AND13022.1, AND13071.1, cynR_1, AND13458.1, lrhA, AND13744.1, lysR, dmlR_4, AND13956.1, AND13957.1, AND14164.1, AND14351.1, yhaK, cynR_2, AND14504.1, metR, AND14640.1, ilvY, hdfR, cysB-2, AND14864.1
LysR substrate binding domain: AND11863.1, dmlR_5, allS, leuO, hexA, cysB, AND13022.1, AND13071.1, cynR_1, AND13458.1, lrhA, AND13744.1, lysR, dmlR_4, AND13956.1, AND13957.1, AND14164.1, AND14351.1, yhaK, cynR_2, AND14640.1, ilvY, hdfR, cysB-2, AND14864.1
